Aminoacyl-tRNA biosynthesis - Raineyella fluvialis
KEGG pathway rain00970
Organism: Raineyella fluvialis (Prokaryotes > Bacteria > Actinomycetota > Raineyella)
Projected from a reference pathway through KEGG orthologs, so not all of it need apply to this organism.
Class: Genetic Information Processing > Translation

## Reactions
L-Tyrosine => L-Tyrosyl-tRNA(Tyr). ATP + L-Tyrosine + tRNA(Tyr) <=> AMP + Diphosphate + L-Tyrosyl-tRNA(Tyr) (R02918, EC 6.1.1.1). Catalysed by tyrosyl-tRNA synthetase: Rai3103_15915.
L-Alanine => L-Alanyl-tRNA. ATP + L-Alanine + tRNA(Ala) <=> AMP + Diphosphate + L-Alanyl-tRNA (R03038, EC 6.1.1.7). Catalysed by alanyl-tRNA synthetase: alaS (Rai3103_13660).
L-Arginine => L-Arginyl-tRNA(Arg). ATP + L-Arginine + tRNA(Arg) <=> AMP + Diphosphate + L-Arginyl-tRNA(Arg) (R03646, EC 6.1.1.19). Catalysed by arginyl-tRNA synthetase: argS (Rai3103_08100).
L-Asparaginyl-tRNA(Asn) => L-Aspartyl-tRNA(Asn). L-Asparaginyl-tRNA(Asn) + L-Glutamate + Orthophosphate + ADP <=> L-Aspartyl-tRNA(Asn) + L-Glutamine + ATP + H2O (R04212, EC 6.3.5.6). Catalysed by aspartyl-tRNA(Asn)/glutamyl-tRNA(Gln) amidotransferase subunit A: gatA (Rai3103_13415); aspartyl-tRNA(Asn)/glutamyl-tRNA(Gln) amidotransferase subunit B: gatB (Rai3103_13420); aspartyl-tRNA(Asn)/glutamyl-tRNA(Gln) amidotransferase subunit C: gatC (Rai3103_13410).
L-Cysteine => L-Cysteinyl-tRNA(Cys). ATP + L-Cysteine + tRNA(Cys) <=> AMP + Diphosphate + L-Cysteinyl-tRNA(Cys) (R03650, EC 6.1.1.16). Catalysed by cysteinyl-tRNA synthetase: Rai3103_10240.
L-Glutamine => Glutaminyl-tRNA. ATP + L-Glutamine + tRNA(Gln) <=> AMP + Diphosphate + Glutaminyl-tRNA (R03652, EC 6.1.1.18). Catalysed by glutaminyl-tRNA synthetase: Rai3103_14585.
Glutaminyl-tRNA => L-Glutamyl-tRNA(Gln). Glutaminyl-tRNA + L-Glutamate + Orthophosphate + ADP <=> L-Glutamyl-tRNA(Gln) + L-Glutamine + ATP + H2O (R03905, EC 6.3.5.7). Catalysed by aspartyl-tRNA(Asn)/glutamyl-tRNA(Gln) amidotransferase subunit A: gatA; aspartyl-tRNA(Asn)/glutamyl-tRNA(Gln) amidotransferase subunit B: gatB; aspartyl-tRNA(Asn)/glutamyl-tRNA(Gln) amidotransferase subunit C: gatC.
L-Histidine => L-Histidyl-tRNA(His). ATP + L-Histidine + tRNA(His) <=> AMP + Diphosphate + L-Histidyl-tRNA(His) (R03655, EC 6.1.1.21). Catalysed by histidyl-tRNA synthetase: Rai3103_13620.
L-Isoleucine => L-Isoleucyl-tRNA(Ile). ATP + L-Isoleucine + tRNA(Ile) <=> AMP + Diphosphate + L-Isoleucyl-tRNA(Ile) (R03656, EC 6.1.1.5). Catalysed by isoleucyl-tRNA synthetase: Rai3103_03345.
L-Leucine => L-Leucyl-tRNA. ATP + L-Leucine + tRNA(Leu) <=> AMP + Diphosphate + L-Leucyl-tRNA (R03657, EC 6.1.1.4). Catalysed by leucyl-tRNA synthetase: Rai3103_12300.
L-Lysine => L-Lysyl-tRNA. ATP + L-Lysine + tRNA(Lys) <=> AMP + Diphosphate + L-Lysyl-tRNA (R03658, EC 6.1.1.6). Catalysed by lysyl-tRNA synthetase, class II: lysX (Rai3103_09305).
L-Methionine => L-Methionyl-tRNA. ATP + L-Methionine + tRNA(Met) <=> AMP + Diphosphate + L-Methionyl-tRNA (R03659, EC 6.1.1.10). Catalysed by methionyl-tRNA synthetase: Rai3103_01120.
L-Methionyl-tRNA + 10-Formyltetrahydrofolate <=> Tetrahydrofolate + N-Formylmethionyl-tRNA (R03940, EC 2.1.2.9). Catalysed by methionyl-tRNA formyltransferase: Rai3103_13755.
L-Phenylalanine => L-Phenylalanyl-tRNA(Phe). ATP + L-Phenylalanine + tRNA(Phe) <=> AMP + Diphosphate + L-Phenylalanyl-tRNA(Phe) (R03660, EC 6.1.1.20). Catalysed by phenylalanyl-tRNA synthetase alpha chain: pheS (Rai3103_15970); phenylalanyl-tRNA synthetase beta chain: Rai3103_15965.
L-Serine => L-Seryl-tRNA(Ser). ATP + L-Serine + tRNA(Ser) <=> AMP + Diphosphate + L-Seryl-tRNA(Ser) (R03662, EC 6.1.1.11). Catalysed by seryl-tRNA synthetase: serS (Rai3103_03755).
L-Tryptophan => L-Tryptophanyl-tRNA(Trp). ATP + L-Tryptophan + tRNA(Trp) <=> AMP + Diphosphate + L-Tryptophanyl-tRNA(Trp) (R03664, EC 6.1.1.2). Catalysed by tryptophanyl-tRNA synthetase: trpS (Rai3103_01030).
L-Valine => L-Valyl-tRNA(Val). ATP + L-Valine + tRNA(Val) <=> AMP + Diphosphate + L-Valyl-tRNA(Val) (R03665, EC 6.1.1.9). Catalysed by valyl-tRNA synthetase: valS (Rai3103_16750).
L-Aspartate => L-Aspartyl-tRNA(Asp). tRNA(Asp) + L-Aspartate + ATP <=> L-Aspartyl-tRNA(Asp) + Diphosphate + AMP (R05577, EC 6.1.1.12). Catalysed by aspartyl-tRNA synthetase: aspS (Rai3103_13635).
L-Glutamate => L-Glutamyl-tRNA(Glu). tRNA(Glu) + L-Glutamate + ATP <=> L-Glutamyl-tRNA(Glu) + Diphosphate + AMP (R05578, EC 6.1.1.17). Catalysed by glutamyl-tRNA synthetase: Rai3103_15720, Rai3103_15825.
L-Serine => L-Seryl-tRNA(Sec). ATP + L-Serine + tRNA(Sec) <=> AMP + Diphosphate + L-Seryl-tRNA(Sec) (R08218, EC 6.1.1.11). Catalysed by seryl-tRNA synthetase: serS.
L-Seryl-tRNA(Sec) => L-Selenocysteinyl-tRNA(Sec). L-Seryl-tRNA(Sec) + Selenophosphoric acid <=> L-Selenocysteinyl-tRNA(Sec) + Orthophosphate (R08219, EC 2.9.1.1). Catalysed by L-seryl-tRNA(Ser) seleniumtransferase: Rai3103_14850.

## Other genes on the map
Rai3103_10465: tRNA-Ala [K14218]
Rai3103_12040: tRNA-Ala [K14218]
Rai3103_12045: tRNA-Ala [K14218]
Rai3103_05795: tRNA-Ala [K14218]
Rai3103_13170: tRNA-Arg [K14219]
Rai3103_03690: tRNA-Arg [K14219]
Rai3103_10390: tRNA-Arg [K14219]
Rai3103_00325: tRNA-Arg [K14219]
Rai3103_12665: tRNA-Asn [K14220]
Rai3103_09420: tRNA-Asp [K14221]
Rai3103_15070: tRNA-Cys [K14222]
Rai3103_15090: tRNA-Cys [K14222]
Rai3103_10655: tRNA-Gln [K14223]
Rai3103_15710: tRNA-Gln [K14223]
Rai3103_15700: tRNA-Glu [K14224]
Rai3103_03035: tRNA-Glu [K14224]
Rai3103_15705: tRNA-Glu [K14224]
Rai3103_15075: tRNA-Gly [K14225]
Rai3103_15095: tRNA-Gly [K14225]
Rai3103_08150: tRNA-Gly [K14225]
Rai3103_16805: tRNA-Gly [K14225]
Rai3103_00380: tRNA-His [K14226]
Rai3103_06160: tRNA-Ile [K14227]
Rai3103_00720: tRNA-Leu [K14228]
Rai3103_16075: tRNA-Leu [K14228]
Rai3103_11835: tRNA-Leu [K14228]
Rai3103_07385: tRNA-Leu [K14228]
Rai3103_10740: tRNA-Leu [K14228]
Rai3103_03020: tRNA-Lys [K14229]
Rai3103_00700: tRNA-Lys [K14229]
Rai3103_12685: tRNA-Ile [K14230]
Rai3103_12140: tRNA-Met [K14230]
Rai3103_13065: tRNA-Met [K14230]
Rai3103_02745: tRNA-Met [K14230]
Rai3103_09415: tRNA-Phe [K14231]
Rai3103_13880: tRNA-Pro [K14232]
Rai3103_03235: tRNA-Pro [K14232]
Rai3103_16775: tRNA-Pro [K14232]
Rai3103_03730: tRNA-Ser [K14233]
Rai3103_03715: tRNA-Ser [K14233]
Rai3103_03405: tRNA-Ser [K14233]
Rai3103_03520: tRNA-Ser [K14233]
Rai3103_09720: tRNA-Thr [K14234]
Rai3103_02750: tRNA-Thr [K14234]
Rai3103_02715: tRNA-Trp [K14235]
Rai3103_02755: tRNA-Tyr [K14236]
Rai3103_12790: tRNA-Val [K14237]
Rai3103_15065: tRNA-Val [K14237]
Rai3103_15085: tRNA-Val [K14237]
Rai3103_15100: tRNA-Val [K14237]
Rai3103_14855: tRNA-Sec [K14238]
